Iron-sulfur cluster biosynthesis in Fusarium culmorum

Class: Cofactor biosynthesis. Proteins placed by automatic annotation (unreviewed entries).

Other members. Genes: FCULG_00011503 (A0A2T4H4U1)
